Cytoskeleton organisation > microfilament network > actin polymerisation > SCAR/WAVE ARP2/3-activating complex > component NAP1
Musa acuminata, MapMan bin assignment (PLAZA 5.0)

Identifier: 20.2.2.2.2
Parent bin: Cytoskeleton organisation > microfilament network > actin polymerisation > SCAR/WAVE ARP2/3-activating complex

Genes assigned to this bin (1):
- Ma10_g10050
